Lysine biosynthesis in Candidatus Gastranaerophilales bacterium HUM 2 / Candidatus Melainabacteria bacterium MEL.A1 (metagenomic species pangenome msp_0819)
Subsystem of Gut microbiome atlas model msp_0819, a genome-scale metabolic model of Candidatus Gastranaerophilales bacterium HUM 2 / Candidatus Melainabacteria bacterium MEL.A1 (metagenomic species pangenome msp_0819). It holds 11 reactions.
The model file names no subsystems; reactions are grouped by the subsystem or pathway that their identifiers have in BiGG, VMH, KEGG or MetaCyc, so a group may be only a fragment of its pathway.

1. 2-Hydroxybutane-1,2,4-tricarboxylate 2-oxoglutarate-lyase, EC 2.3.3.14, 4.1.3.21
   H2O + Acetyl-CoA + 2-Oxoglutarate => CoA + H+ + Homocitrate  (cytosol)

2. N6-Acetyl-LL-2,6-diaminoheptanedioate amidohydrolase, EC 3.5.1.47
   H2O + N-acetyl-LL-2,6-diaminopimelate => Acetate + LL-2,6-Diaminopimelate  (cytosol)

3. LL-2,6-Diaminoheptanedioate 2-epimerase, EC 5.1.1.7
   LL-2,6-Diaminopimelate <=> meso-2,6-Diaminopimelate  (cytosol)

4. meso-2,6-Diaminoheptanedioate carboxy-lyase, EC 4.1.1.20
   H+ + meso-2,6-Diaminopimelate => CO2 + L-Lysine  (cytosol)

5. UDP-N-acetylmuramoyl-L-alanyl-D-glutamate:meso-2,6-, EC 6.3.2.13
   ATP + meso-2,6-Diaminopimelate + UDP-N-acetylmuramoyl-L-alanyl-D-glutamate => ADP + Phosphate + H+ + UDP-N-acetylmuramoyl-L-alanyl-D-gamma-glutamyl-meso-2-6-diaminopimelate  (cytosol)

6. UDP-N-acetylmuramoyl-L-alanyl-D-glutamyl-meso-2,6-, EC 6.3.2.10, 6.3.2.15
   ATP + Ala-Ala + UDP-N-acetylmuramoyl-L-alanyl-D-gamma-glutamyl-meso-2-6-diaminopimelate => ADP + Phosphate + H+ + UDP-N-acetylmuramoyl-L-alanyl-D-glutamyl-6-carboxy-L-lysyl-D-alanyl- D-alanine  (cytosol)

7. LL-2,6-diaminoheptanedioate:2-oxoglutarate aminotransferase, EC 2.6.1.83
   2-Oxoglutarate + LL-2,6-Diaminopimelate => H2O + L-Glutamate + H+ + tetrahydrodipicolinate  (cytosol)

8. Acetyl-L,L-diaminopimelate aminotransferase, EC 2.6.1.-
   2-Oxoglutarate + N-acetyl-LL-2,6-diaminopimelate <=> L-Glutamate + L-2-Acetamido-6-oxopimelate  (cytosol)

9. Acetyl-CoA:L-2,3,4,5-tetrahydrodipicolinate N2-acetyltransferase, EC 2.3.1.89
   H2O + Acetyl-CoA + tetrahydrodipicolinate <=> CoA + L-2-Acetamido-6-oxopimelate  (cytosol)

10. 2,3,4,5-Tetrahydrodipicolinate:NAD+ oxidoreductase, EC 1.3.1.26
   NAD + tetrahydrodipicolinate <=> NADH + H+ + Dihydrodipicolinate  (cytosol)

11. 2,3,4,5-Tetrahydrodipicolinate:NADP+ oxidoreductase, EC 1.3.1.26
   NADP + tetrahydrodipicolinate <=> NADPH + H+ + Dihydrodipicolinate  (cytosol)